Lipoprotein biosynthesis (diacylglyceryl transfer) in Amphritea atlantica

Class: Protein modification. Proteins placed by automatic annotation (unreviewed entries).

Member: phosphatidylglycerol--prolipoprotein diacylglyceryl transferase (EC 2.5.1.145). Genes: lgt (SAMN03080615_03323, A0A1H9K3Y1)
  L-cysteinyl-[prolipoprotein] + a 1,2-diacyl-sn-glycero-3-phospho-(1'-sn-glycerol) = an S-1,2-diacyl-sn-glyceryl-L-cysteinyl-[prolipoprotein] + sn-glycerol 1-phosphate + H(+) [RHEA:56712]
